Organism: Dioscorea dumetorum
Source: MapMan bin assignment (PLAZA 5.0)

Genes assigned to this bin (3):
- DDU049G0200
- DDU677G0007
- DDU680G0009

MapMan bin: Cellular respiration > oxidative phosphorylation > NADH dehydrogenase complex > non-core modules > component CAL
Identifier: 2.4.1.4.11
Parent bin: Cellular respiration > oxidative phosphorylation > NADH dehydrogenase complex > non-core modules
